Organism: Oryza sativa ssp. japonica
Source: MapMan bin assignment (PLAZA 5.0)

Genes assigned to this bin (1):
- LOC4334220 (serine/threonine-protein kinase Aurora-3)

MapMan bin: Cell cycle organisation > mitosis and meiosis > chromosome segregation > centromere assembly and maintenance > chromosome passenger complex (CPC) > kinase component beta-AURORA
Identifier: 13.3.2.2.1.1
Parent bin: Cell cycle organisation > mitosis and meiosis > chromosome segregation > centromere assembly and maintenance > chromosome passenger complex (CPC)
